Organism: Mus musculus

Inferred computationally, by protein orthology, from the curated human pathway; names of forms and residue numbers follow that pathway's proteins.

Steps (the source gives no order):

Step 1: SUMOylation of PIAS4 with SUMO1
Inputs: PIAS4 + SUMO1:C93-UBE2I
Outputs: Ube2i + monoSUMO1-K35-PIAS4 (Pias4)
Takes place in: nucleoplasm
Catalysed by: SUMO1:C93-UBE2I, SUMO transferase activity (active unit: Ube2i)
Where:
  SUMO1:C93-UBE2I = complex of UBE2I-G97-SUMO1, SUMO1-C93-UBE2I
  UBE2I-G97-SUMO1: with S-(glycyl)-L-cysteine (Cys-Gly) at 97
  SUMO1-C93-UBE2I: with S-(glycyl)-L-cysteine (Cys-Gly) at 93
  monoSUMO1-K35-PIAS4 (Pias4): with sumoylated lysine at 35
PMID: 15831457
Follows, from another pathway: Transfer of SUMO1 from E1 to UBE2I (UBC9)

Step 2: SUMOylation of TOPORS with SUMO1
Inputs: TOPORS + SUMO1:C93-UBE2I
Outputs: Ube2i + monoSUMO1-K560-TOPORS
Takes place in: nucleoplasm
Catalysed by: SUMO1:C93-UBE2I, SUMO transferase activity (active unit: Ube2i)
Where:
  monoSUMO1-K560-TOPORS: with sumoylated lysine at 560
PMID: 14516784
Follows, from another pathway: Transfer of SUMO1 from E1 to UBE2I (UBC9)

Step 3: SUMOylation of UBE2I with SUMO1
Inputs: Ube2i + SUMO1:C93-UBE2I
Outputs: Ube2i + monoSUMO1-K14-UBE2I
Takes place in: nucleoplasm
Catalysed by: SUMO1:C93-UBE2I, SUMO transferase activity (active unit: Ube2i)
Where:
  monoSUMO1-K14-UBE2I: with sumoylated lysine at 14
PMID: 18691969
Follows, from another pathway: Transfer of SUMO1 from E1 to UBE2I (UBC9)

Step 4: RANBP2 SUMOylates RANBP2 with SUMO2
Inputs: RANBP2 [nuclear envelope] + 4 SUMO2:UBE2I [nucleoplasm]
Outputs: 4 Ube2i [nucleoplasm] + polySUMO2-K2652,K2725-RANBP2 [nuclear envelope]
Catalysed by: Nuclear Pore Complex (NPC) [nuclear envelope], SUMO transferase activity (active unit: RANBP2)
Where:
  SUMO2:UBE2I = complex of UBE2I-G93-SUMO2, SUMO2-C93-UBE2I
  UBE2I-G93-SUMO2: with S-(glycyl)-L-cysteine (Cys-Gly) at 93
  SUMO2-C93-UBE2I: with S-(glycyl)-L-cysteine (Cys-Gly) at 93
  polySUMO2-K2652,K2725-RANBP2: with sumoylated lysine at 2652, sumoylated lysine at 2725
  Nuclear Pore Complex (NPC) = complex of 8 AAAS(1-546), 32 Nup62 Complex, 16 NUP210, 48 RAE1, 16 Nup42, 16 POM121, 8 NUP214, 32 NUP50, 32 NUP88, 16 NUP188, 32 NDC1, 8 NUP153, 8 RANBP2, 16 TPR, 8 NUP98-4, 16 SEH1L-2, 32 Nup93 complex, 32 Nup107-160 complex
  Nup62 Complex = complex of NUP62, NUP58-1, NUP54
  Nup93 complex = complex of NUP155, NUP93, NUP35, NUP205
  Nup107-160 complex = complex of NUP37, NUP43, NUP107, NUP85, NUP133, SEC13, NUP98-5, SEH1L-1, NUP160
PMID: 16194093, 25218447

Step 5: RANBP2 SUMOylates RANBP2 with SUMO1
Inputs: RANBP2 [nuclear envelope] + 3 SUMO1:C93-UBE2I [nucleoplasm]
Outputs: 3 Ube2i [nucleoplasm] + monoSUMO1-K2592,K2650,K2723-RANBP2 [nuclear envelope]
Catalysed by: Nuclear Pore Complex (NPC) [nuclear envelope], SUMO transferase activity (active unit: RANBP2)
Where:
  monoSUMO1-K2592,K2650,K2723-RANBP2: with sumoylated lysine at 2592, sumoylated lysine at 2650, sumoylated lysine at 2723
PMID: 16194093, 15378033, 11792325
Follows, from another pathway: Transfer of SUMO1 from E1 to UBE2I (UBC9)

Genes (34): Aaas, Ndc1, Nup107, Nup133, Nup153, Nup155, Nup160, Nup188, Nup205, Nup210, Nup214, Nup35, Nup37, Nup42, Nup43, Nup50, Nup54, Nup58, Nup62, Nup85, Nup88, Nup93, Nup98, Pias4, Pom121, Rae1, Ranbp2, Sec13, Seh1l, Sumo1, Sumo2, Topors, Tpr, Ube2i

Name of the pathway: SUMOylation of SUMOylation proteins
Reactome R-MMU-4085377

Part of: SUMO E3 ligases SUMOylate target proteins

PMID: 20462400